One subsystem of Aeromonas_bestiarum_S24_bc24__testmultiplegenomes_RAST_fbamodel_SEED_model (TheMEMOLab/SalmonMicrobialGenomeAtlas_SMGA), a genome-scale metabolic model of Aeromonas bestiarum: 9 reactions and 8 genes.
The model file names no subsystems; reactions are grouped by the subsystem or pathway that their identifiers have in BiGG, VMH, KEGG or MetaCyc, so a group may be only a fragment of its pathway.

- D-Ribulose5-phosphate -> Formate + H+ + 3-4-dihydroxy-2-butanone4-phosphate in the cytosol_0. D ribulose 5 phosphate formate lyase L 3 4 dihydroxybutan 2 one 4 phosphate forming (EC 4.1.99.12), encoded by Aeromonas_bestiarum_S24_bc24__testmultiplegenomes.RAST.CDS.3821 or Aeromonas_bestiarum_S24_bc24__testmultiplegenomes.RAST.CDS.1672.
- 4--1-D-Ribitylamino-5-aminouracil + 3-4-dihydroxy-2-butanone4-phosphate -> 2 H2O + Phosphate + H+ + 6-7-Dimethyl-8--1-D-ribityllumazine in the cytosol_0. 5 amino 6 D ribitylaminouracil butanedionetransferase (EC 2.5.1.78), encoded by Aeromonas_bestiarum_S24_bc24__testmultiplegenomes.RAST.CDS.1674.
- H+ + 2 6-7-Dimethyl-8--1-D-ribityllumazine -> Riboflavin + 4--1-D-Ribitylamino-5-aminouracil in the cytosol_0. 6 7 Dimethyl 8 1 D ribityllumazine 6 7 dimethyl 8 1 D ribityllumazine 2 3 butanediyltransferase (EC 2.5.1.9), encoded by Aeromonas_bestiarum_S24_bc24__testmultiplegenomes.RAST.CDS.3023 or Aeromonas_bestiarum_S24_bc24__testmultiplegenomes.RAST.CDS.1671.
- ATP + Riboflavin <-> ADP + FMN + H+ in the cytosol_0. ATP:riboflavin 5'-phosphotransferase (EC 2.7.1.26), encoded by Aeromonas_bestiarum_S24_bc24__testmultiplegenomes.RAST.CDS.4510.
- ATP + FMN -> PPi + FAD in the cytosol_0. ATP:FMN adenylyltransferase (EC 2.7.7.2), encoded by Aeromonas_bestiarum_S24_bc24__testmultiplegenomes.RAST.CDS.4510.
- 3 H2O + GTP -> PPi + Formate + 3 H+ + 2,5-Diamino-6-(5'-phosphoribosylamino)-4-pyrimidineone in the cytosol_0. GTP 7 8 8 9 dihydrolase diphosphate forming (EC 3.5.4.25), encoded by Aeromonas_bestiarum_S24_bc24__testmultiplegenomes.RAST.CDS.3228 or Aeromonas_bestiarum_S24_bc24__testmultiplegenomes.RAST.CDS.1672.
- H2O + H+ + 2,5-Diamino-6-(5'-phosphoribosylamino)-4-pyrimidineone -> NH3 + 5-Amino-6--5-phosphoribosylaminouracil in the cytosol_0. 2 5 Diamino 6 hydroxy 4 5 phosphoribosylamino pyrimidine 2 aminohydrolase (EC 3.5.4.26), encoded by Aeromonas_bestiarum_S24_bc24__testmultiplegenomes.RAST.CDS.1670.
- NADP + 5-Amino-6--5-phosphoribitylaminouracil <-> NADPH + H+ + 5-Amino-6--5-phosphoribosylaminouracil in the cytosol_0. 5-amino-6-(5-phosphoribitylamino)uracil:NADP+ 1'-oxidoreductase (EC 1.1.1.193), encoded by Aeromonas_bestiarum_S24_bc24__testmultiplegenomes.RAST.CDS.1670.
- H2O + H+ + 2,5-diamino-6-ribitylamino-4(3H)-pyrimidinone 5'-phosphate -> NH3 + 5-Amino-6--5-phosphoribitylaminouracil in the cytosol_0. 2,5-diamino-6-ribitylamino-4(3H)-pyrimidinone 5'-phosphate deaminase (EC 3.5.4.-), encoded by Aeromonas_bestiarum_S24_bc24__testmultiplegenomes.RAST.CDS.1670.

Genes: Aeromonas_bestiarum_S24_bc24__testmultiplegenomes.RAST.CDS.3821, Aeromonas_bestiarum_S24_bc24__testmultiplegenomes.RAST.CDS.1672, Aeromonas_bestiarum_S24_bc24__testmultiplegenomes.RAST.CDS.4510, Aeromonas_bestiarum_S24_bc24__testmultiplegenomes.RAST.CDS.3228, Aeromonas_bestiarum_S24_bc24__testmultiplegenomes.RAST.CDS.1674, Aeromonas_bestiarum_S24_bc24__testmultiplegenomes.RAST.CDS.3023, Aeromonas_bestiarum_S24_bc24__testmultiplegenomes.RAST.CDS.1671, Aeromonas_bestiarum_S24_bc24__testmultiplegenomes.RAST.CDS.1670

Subsystem: Riboflavin metabolism